Organism: Humibacillus xanthopallidus. Proteins placed by automatic annotation (unreviewed entries).

Member: acyl phosphate:glycerol-3-phosphate acyltransferase (EC 2.3.1.275). Genes: plsY (FBY41_3892, A0A543HJM1)
  an acyl phosphate + sn-glycerol 3-phosphate = a 1-acyl-sn-glycero-3-phosphate + phosphate [RHEA:34075]
Other members. Genes: FBY41_3422 (A0A543HIB3), FBY41_2778 (A0A543HWT1)

Pathway: phospholipid metabolism (lipid metabolism) in Humibacillus xanthopallidus.
